Energy Metabolism in Mycobacterium parafortuitum CCUG 20999
Subsystem of EMBL GEMs Mycobacterium parafortuitum CCUG 20999, a genome-scale metabolic model of Mycobacterium parafortuitum CCUG 20999. It holds 4 reactions and 4 genes.
The model file names no subsystems; reactions are grouped by the subsystem or pathway that their identifiers have in BiGG, VMH, KEGG or MetaCyc, so a group may be only a fragment of its pathway.

1. Hydrogenase (menaquinone8: 2 protons)
   2 H+ [cytosol] + H2 [cytosol] + Menaquinone 8 [cytosol] → Menaquinol 8 [cytosol] + 2 H+ [extracellular space]
   Genes: WP_083146719.1 and WP_083146720.1

2. Ferredoxin NADPH linked hydrogenase
   2 H2 + NADP+ + Ferredoxin (oxidized form 4:2) ⇌ 3 H+ + NADPH + Ferredoxin (reduced form 4:2)  (cytosol)

3. NADH dehydrogenase
   3 H+ [cytosol] + NADH [cytosol] + Ubiquinone [cytosol] → NAD+ [cytosol] + 2 H+ [extracellular space] + Ubiquinol [cytosol]
   Genes: WP_083143927.1

4. Succinate dehydrogenase cytochrome b
   FADH2 + Ubiquinone → FAD + Ubiquinol  (cytosol)
   Genes: WP_083145802.1

Genes: WP_083146719.1, WP_083146720.1, WP_083143927.1, WP_083145802.1